Pathway: Streptomycin biosynthesis - Rhodococcus oxybenzonivorans
KEGG pathway roz00521
Organism: Rhodococcus oxybenzonivorans (Prokaryotes > Bacteria > Actinomycetota > Rhodococcus)
The steps and any description are KEGG's general ones. This genome's genes are matched to them by orthology.
Only part of this genome's gene assignments is listed here.
Class: Metabolism > Biosynthesis of other secondary metabolites

dTDP-L-Rha biosynthesis, Glc-1P => dTDP-L-Rha (module M00793, complete in this genome)
(1) D-Glucose 1-phosphate => dTDP-glucose. dTTP + D-Glucose 1-phosphate <=> Diphosphate + dTDP-glucose (R02328, EC 2.7.7.24). Catalysed by glucose-1-phosphate thymidylyltransferase: CBI38_02445, CBI38_24135.
(2) dTDP-glucose => dTDP-4-oxo-6-deoxy-D-glucose. dTDP-glucose <=> dTDP-4-oxo-6-deoxy-D-glucose + H2O (R06513, EC 4.2.1.46). Catalysed by dTDP-glucose 4,6-dehydratase: CBI38_02450, CBI38_14670, CBI38_24145.
(3) dTDP-4-oxo-6-deoxy-D-glucose <=> dTDP-4-dehydro-beta-L-rhamnose (R06514, EC 5.1.3.13). Catalysed by dTDP-4-dehydrorhamnose 3,5-epimerase: CBI38_02440, CBI38_24140.
(4) dTDP-4-dehydro-beta-L-rhamnose => dTDP-L-rhamnose. dTDP-L-rhamnose + NADP+ <=> dTDP-4-dehydro-beta-L-rhamnose + NADPH + H+ (R02777, EC 1.1.1.133). Catalysed by dTDP-4-dehydrorhamnose reductase: CBI38_19225.

Further reactions
D-Glucose 1-phosphate <=> D-Glucose 6-phosphate (R08639, EC 5.4.2.2). Catalysed by phosphoglucomutase: CBI38_18710.
D-Glucose 6-phosphate <=> 1D-myo-Inositol 3-phosphate (R07324, EC 5.5.1.4). Catalysed by myo-inositol-1-phosphate synthase: CBI38_29705.
1D-myo-Inositol 3-phosphate => myo-Inositol. 1D-myo-Inositol 3-phosphate + H2O <=> myo-Inositol + Orthophosphate (R01187, EC 3.1.3.25). Catalysed by myo-inositol-1(or 4)-monophosphatase: CBI38_12770, CBI38_17185.
myo-Inositol => 2,4,6/3,5-Pentahydroxycyclohexanone. myo-Inositol + NAD+ <=> 2,4,6/3,5-Pentahydroxycyclohexanone + NADH + H+ (R01183, EC 1.1.1.18). Catalysed by myo-inositol 2-dehydrogenase / D-chiro-inositol 1-dehydrogenase: CBI38_11115.
D-Glucose => D-Glucose 6-phosphate. ATP + D-Glucose <=> ADP + D-Glucose 6-phosphate (R00299, EC 2.7.1.2). Catalysed by glucokinase: CBI38_03110, CBI38_12305, CBI38_25390.

Modules complete in this genome
dTDP-L-Rha biosynthesis, Glc-1P => dTDP-L-Rha (M00793)
